Organism: Glycine max
Source: MapMan bin assignment (MapMan store resource 533)

Genes assigned to this bin (2):
- LOC100788252 (probable phytol kinase 1, chloroplastic)
- LOC100802421 (probable phytol kinase 1, chloroplastic)

MapMan bin: Redox homeostasis > tocopherol biosynthesis > phytol kinase (VTE5)
Identifier: 10.6.7
Parent bin: Redox homeostasis > tocopherol biosynthesis
